Organism: Rattus norvegicus (translated from human by orthology)
Evidence: text mining, prediction, high-throughput screens or automatic expansion of pathway diagrams; not curated as such by hand

Text-mined or predicted regulation:
- Transcription factors without a cited paper, each regulates transcription of [this gene product]: A0A8I5ZMQ8, A6IHU9, Egr1, Ets1, Tal1 [PAZAR, DoRothEA confidence D]; A6IHA5 [ReMap, DoRothEA confidence D]; Runx1, Spi1 [ARACNe-GTEx, PAZAR, DoRothEA confidence D]

Target: Hrh2
Identifier: F1LNK8